Organism: Flaviramulus BrNp1-15, genome GCF_022259695.1 (Bacteroidota); 1 of 15 orthologous groups of one pathway present.

- NuoI, Formate hydrogenlyase subunit 6/NADH:ubiquinone oxidoreductase 23 kD subunit (chain I) (COG1143; EC 7.1.1.2): MBM09_RS03585 (WP_238675487.1, 296 aa)
Not found in this genome: NuoB (COG0377), NuoD (COG0649), NuoK (COG0713), NuoA (COG0838), NuoJ (COG0839), NuoC (COG0852), NuoH (COG1005), NuoN (COG1007), NuoM (COG1008), NuoL (COG1009), NuoG (COG1034), NuoF (COG1894), NuoE (COG1905), NDUFA12 (COG3761)

Pathway or system: NADH dehydrogenase.
